XMP biosynthesis via de novo pathway in Subsaximicrobium wynnwilliamsii

Class: Purine metabolism. Proteins placed by automatic annotation (unreviewed entries).

Sub-pathway: XMP from IMP
Step 1 of 1: IMP dehydrogenase (EC 1.1.1.205). Genes: guaB (ESY86_06600, A0A5C6ZMJ4)
  IMP + NAD(+) + H2O = XMP + NADH + H(+) [RHEA:11708]
